EMBL GEMs Pseudorhizobium pelagicum R1 200B4: Inorganic Ion Transport and Metabolism
Organism: Pseudorhizobium pelagicum R1 200B4
42 reactions and 36 genes.
The model file names no subsystems; reactions are grouped by the subsystem or pathway that their identifiers have in BiGG, VMH, KEGG or MetaCyc, so a group may be only a fragment of its pathway.

- Calcium [cytosol] + Sodium [periplasm] <-> Sodium [cytosol] + Calcium [periplasm]. Calcium / sodium antiporter (1:1), encoded by WP_037167439.1.
- H+ [cytosol] + 2 Chloride [periplasm] -> 2 Chloride [cytosol] + H+ [periplasm]. Chloride transport out via proton antiport (2:1) (periplasm), encoded by WP_037166494.1 or WP_051777005.1.
- 4 Cu+ + 4 H+ + O2 -> 4 Cu2+ + 2 H2O in the periplasm. Cuprous Oxidase (Cu+1) (EC 1.16.3), encoded by WP_037169595.1.
- ATP [cytosol] + Cu2+ [cytosol] + H2O [cytosol] -> ADP [cytosol] + H+ [cytosol] + Phosphate [cytosol] + Cu2+ [periplasm]. Copper (Cu+2) ABC transporter (periplasm) (EC 3.6.3.4), encoded by WP_037168414.1.
- Reduced FMN + Isethionic acid + O2 -> FMN + Glycolaldehyde + H+ + H2O + Sulfite in the cytosol. FMNH2-dependent monooxygenase (EC 1.14.14.5), encoded by WP_037162675.1.
- Reduced FMN + Methanesulfonate + O2 -> Formaldehyde + FMN + H+ + H2O + Sulfite in the cytosol. FMNH2-dependent monooxygenase (methanesulfonate) (EC 1.14.14.5), encoded by WP_037162675.1.
- Ethanesulfonate + Reduced FMN + O2 -> Acetaldehyde + FMN + H+ + H2O + Sulfite in the cytosol. FMNH2-dependent monooxygenase (ethanesulfonate), encoded by WP_037162675.1.
- Butanesulfonate + Reduced FMN + O2 -> Butanal + FMN + H+ + H2O + Sulfite in the cytosol. FMNH2-dependent monooxygenase (butanesulfonate) (EC 1.14.14.5), encoded by WP_037162675.1.
- Reduced FMN + O2 + Sulfoacetate -> FMN + Glyoxylate + H+ + H2O + Sulfite in the cytosol. FMNH2-dependent monooxygenase (sulfoacetate), encoded by WP_037162675.1.
- ATP [cytosol] + H2O [cytosol] + Fe-enterobactin [periplasm] -> ADP [cytosol] + Fe-enterobactin [cytosol] + H+ [cytosol] + Phosphate [cytosol]. Fe-enterobactin transport via ABC system (periplasm) (EC 3.6.3.34), no gene assigned.
- Flavin adenine dinucleotide reduced + 2 Fe-enterobactin -> 2 Enterochelin + Flavin adenine dinucleotide oxidized + 2 Fe2+ + 2 H+ in the cytosol. Fe-enterobactin reduction (Fe(III)-unloading), no gene assigned.
- Fe2+ [cytosol] + H+ [periplasm] -> H+ [cytosol] + Fe2+ [periplasm]. Iron (Fe+2) transport out via proton antiport (periplasm), encoded by WP_029620963.1.
- ATP [cytosol] + H2O [cytosol] + Fe2+ [periplasm] -> ADP [cytosol] + Fe2+ [cytosol] + H+ [cytosol] + Phosphate [cytosol]. Iron (II) transport via ABC system (periplasm), encoded by WP_037161839.1.
- 4 Fe2+ + 4 H+ + O2 -> 4 Fe3+ + 2 H2O in the periplasm. Ferroxidase (EC 1.16.3.1), encoded by WP_037169595.1.
- ATP [cytosol] + H2O [cytosol] + Fe3+ [periplasm] -> ADP [cytosol] + Fe3+ [cytosol] + H+ [cytosol] + Phosphate [cytosol]. Iron (III) transport via ABC system (periplasm to cytoplasm) (EC 3.6.3.30), encoded by WP_037161435.1 and WP_037168449.1 and WP_081858393.1.
- Enterochelin [periplasm] + H+ [periplasm] -> H+ [cytosol] + Enterochelin [extracellular space]. Enterochelin transport (secretion periplasm), no gene assigned.
- Potassium [cytosol] + H+ [periplasm] -> H+ [cytosol] + Potassium [periplasm]. Potassium transport out via proton antiport (periplasm), encoded by WP_029617209.1 or WP_037166158.1 or WP_037167280.1.
- Magnesium [periplasm] -> Magnesium [cytosol]. Magnesium (+2) transport in via diffusion, encoded by WP_037161189.1.
- ATP [cytosol] + H2O [cytosol] + Magnesium [periplasm] -> ADP [cytosol] + H+ [cytosol] + Magnesium [cytosol] + Phosphate [cytosol]. Magnesium (Mg+2) ABC transporter (ubtake, periplasm) (EC 3.6.3.2), encoded by WP_037163334.1 or WP_081858672.1.
- ATP [cytosol] + H2O [cytosol] + Molybdate [periplasm] -> ADP [cytosol] + H+ [cytosol] + Molybdate [cytosol] + Phosphate [cytosol]. Molybdate transport via ABC system (periplasm) (EC 3.6.3.29), encoded by (WP_029617963.1 and WP_037163647.1 and WP_037163649.1) or (WP_037163760.1 and WP_037165189.1 and WP_037189351.1) or (WP_029617963.1 and WP_037163647.1 and WP_037163649.1 and WP_037163652.1) or (WP_029617963.1 and WP_037163647.1 and WP_037163649.1 and WP_037166506.1).
- Sodium [cytosol] + H+ [periplasm] -> H+ [cytosol] + Sodium [periplasm]. Sodium transport out via proton antiport (cytoplasm to periplasm), encoded by WP_037165649.1 or WP_037166158.1.
- Ammonium [periplasm] <-> Ammonium [cytosol]. Ammonia reversible transport (periplasm), encoded by WP_029617532.1 (can also be spontaneous).
- O2 [periplasm] <-> O2 [cytosol]. O2 transport via diffusion (periplasm), spontaneous (no gene).
- ATP [cytosol] + H2O [cytosol] + Salmochelin-S4-Fe-III [periplasm] -> ADP [cytosol] + H+ [cytosol] + Phosphate [cytosol] + Salmochelin-S4-Fe-III [cytosol]. Salmochelin S4 Fe III transport via ABC system periplasm, no gene assigned.
- Flavin adenine dinucleotide reduced + 2 Salmochelin-S4-Fe-III -> Flavin adenine dinucleotide oxidized + 2 Fe2+ + 2 H+ + 2 Salmochelin-S4 in the cytosol. Salmochelin S4 Fe III reduction Fe III unloading, no gene assigned.
- H+ [periplasm] + Salmochelin-S4 [periplasm] -> H+ [cytosol] + Salmochelin-S4 [extracellular space]. Salmochelin S4 transport secretion periplasm, no gene assigned.
- ATP [cytosol] + H2O [cytosol] + Sulfate [periplasm] -> ADP [cytosol] + H+ [cytosol] + Phosphate [cytosol] + Sulfate [cytosol]. Sulfate transport via ABC system (periplasm) (EC 3.6.3.25), encoded by (WP_029617963.1 and WP_037163647.1 and WP_037163649.1) or (WP_037163760.1 and WP_037165189.1 and WP_037189351.1) or (WP_029617963.1 and WP_037163647.1 and WP_037163649.1 and WP_037163652.1) or (WP_029617963.1 and WP_037163647.1 and WP_037163649.1 and WP_037166506.1) or (WP_037163647.1 and WP_037163649.1 and WP_037166506.1 and WP_037167097.1).
- ATP [cytosol] + H2O [cytosol] + Thiosulfate [periplasm] -> ADP [cytosol] + H+ [cytosol] + Phosphate [cytosol] + Thiosulfate [cytosol]. Thiosulfate transport via ABC system (periplasm) (EC 3.6.3.25), encoded by (WP_029617963.1 and WP_037163647.1 and WP_037163649.1) or (WP_029617963.1 and WP_037163647.1 and WP_037163649.1 and WP_037163652.1) or (WP_029617963.1 and WP_037163647.1 and WP_037163649.1 and WP_037166506.1) or (WP_037163647.1 and WP_037163649.1 and WP_037166506.1 and WP_037167097.1).
- ATP [cytosol] + Cadmium [cytosol] + H2O [cytosol] -> ADP [cytosol] + H+ [cytosol] + Phosphate [cytosol] + Cadmium [periplasm]. Cadmium (Cd+2) ABC transporter (periplasm) (EC 3.6.3.46), encoded by WP_037168414.1.
- Cadmium [periplasm] -> Cadmium [cytosol]. Cadmium (+2) transport in via permease (no H+), no gene assigned.
- Cadmium [cytosol] + H+ [periplasm] -> H+ [cytosol] + Cadmium [periplasm]. Cadmium (Cd+2) transport out via proton antiport (periplasm), encoded by WP_029620963.1 or WP_051776721.1.
- ATP [cytosol] + Co2+ [cytosol] + H2O [cytosol] -> ADP [cytosol] + H+ [cytosol] + Phosphate [cytosol] + Co2+ [periplasm]. Cobalt (Co+2) ABC transporter (periplasm), encoded by WP_037168414.1.
- Co2+ [periplasm] -> Co2+ [cytosol]. Cobalt transport in via permease (no H+), encoded by WP_037161189.1.
- Co2+ [cytosol] + H+ [periplasm] -> H+ [cytosol] + Co2+ [periplasm]. Cobalt (Co+2) transport out via proton antiport (periplasm), encoded by WP_029620963.1 or WP_051776721.1.
- Mn2+ [cytosol] + H+ [periplasm] -> H+ [cytosol] + Mn2+ [periplasm]. Manganese (Mn+2) transport out via proton antiport (periplasm), encoded by WP_029620963.1 or WP_051776721.1.
- ATP [cytosol] + H2O [cytosol] + Mn2+ [periplasm] -> ADP [cytosol] + H+ [cytosol] + Mn2+ [cytosol] + Phosphate [cytosol]. Manganese Mn2 transport via ABC system periplasm (EC 3.6.3.35), encoded by WP_037165780.1 and WP_037165781.1 and WP_037165782.1 and WP_037165783.1.
- ATP [cytosol] + H2O [cytosol] + Nickel [cytosol] -> ADP [cytosol] + H+ [cytosol] + Phosphate [cytosol] + Nickel [periplasm]. Nickle (Ni+2) ABC transporter (periplasm) (EC 3.6.3.24), encoded by WP_037168414.1.
- Nickel [periplasm] -> Nickel [cytosol]. Nickel (+2) transport in via permease (no H+), encoded by WP_037161189.1.
- Nickel [cytosol] + H+ [periplasm] -> H+ [cytosol] + Nickel [periplasm]. Nickle (Ni+2) transport out via proton antiport (periplasm), encoded by WP_029620963.1 or WP_051776721.1.
- ATP [cytosol] + H2O [cytosol] + Zinc [cytosol] -> ADP [cytosol] + H+ [cytosol] + Phosphate [cytosol] + Zinc [periplasm]. Zinc (Zn+2) ABC transporter, efflux (periplasm) (EC 3.6.3.5), encoded by WP_037168414.1.
- ATP [cytosol] + H2O [cytosol] + Zinc [periplasm] -> ADP [cytosol] + H+ [cytosol] + Phosphate [cytosol] + Zinc [cytosol]. Zinc (Zn+2) transport via ABC system (periplasm) (EC 3.6.3.5), encoded by WP_037163267.1 and WP_037163269.1 and WP_037163272.1.
- Zinc [cytosol] + H+ [periplasm] -> H+ [cytosol] + Zinc [periplasm]. Zinc (Zn+2) transport out via proton antiport (periplasm), encoded by WP_029620963.1 or WP_051776721.1.